Benzoate degradation - Zunongwangia profunda
KEGG pathway zpr00362
Organism: Zunongwangia profunda (Prokaryotes > Bacteria > Bacteroidota > Zunongwangia)
Projected from a reference pathway through KEGG orthologs, so not all of it need apply to this organism.
Class: Metabolism > Xenobiotics biodegradation and metabolism

[Reactions]
- 2-Oxo-2,3-dihydrofuran-5-acetate => 3-Oxoadipate. 2-Oxo-2,3-dihydrofuran-5-acetate + H2O <=> 3-Oxoadipate (R02991, EC 3.1.1.24). Catalysed by 3-oxoadipate enol-lactonase: ZPR_1295.
- Cyclohexane-1-carboxylate => trans-4-Hydroxycyclohexanecarboxylate. Cyclohexane-1-carboxylate + 2 Reduced ferredoxin + Oxygen + 2 H+ <=> trans-4-Hydroxycyclohexanecarboxylate + 2 Oxidized ferredoxin + H2O (R13327, EC 1.14.15.40). Catalysed by 3-phenylpropionate/trans-cinnamate dioxygenase ferredoxin reductase component: ZPR_4195; ferredoxin, 2Fe-2S: ZPR_0508.
- 3-Oxoadipyl-CoA => Succinyl-CoA + Acetyl-CoA. Succinyl-CoA + Acetyl-CoA <=> CoA + 3-Oxoadipyl-CoA (R00829, EC 2.3.1.16). Catalysed by acetyl-CoA acyltransferase: ZPR_2468.
- 2-Carboxy-2,5-dihydro-5-oxofuran-2-acetate <=> 2-Oxo-2,3-dihydrofuran-5-acetate. 2-Carboxy-2,5-dihydro-5-oxofuran-2-acetate <=> 2-Oxo-2,3-dihydrofuran-5-acetate + CO2 (R03470, EC 4.1.1.44). Catalysed by 4-carboxymuconolactone decarboxylase: ZPR_0741, ZPR_1296.
- 3-Hydroxypimeloyl-CoA => 3-Oxopimeloyl-CoA. 3-Hydroxypimeloyl-CoA + NAD+ <=> 3-Oxopimeloyl-CoA + NADH + H+ (R05305, EC 1.1.1.35). Catalysed by 3-hydroxyacyl-CoA dehydrogenase: ZPR_2469.
- 3-Oxopimeloyl-CoA => Glutaryl-CoA. 3-Oxopimeloyl-CoA + CoA <=> Glutaryl-CoA + Acetyl-CoA (R05586, EC 2.3.1.16). Catalysed by acetyl-CoA acyltransferase: ZPR_2468.
- Glutaryl-CoA => Crotonoyl-CoA. Glutaryl-CoA + Electron-transferring flavoprotein <=> Crotonoyl-CoA + Reduced electron-transferring flavoprotein + CO2 (R02488, EC 1.3.8.6). Catalysed by glutaryl-CoA dehydrogenase: ZPR_3639, ZPR_0511.
- (S)-3-Hydroxybutanoyl-CoA => Acetoacetyl-CoA. (S)-3-Hydroxybutanoyl-CoA + NADP+ <=> Acetoacetyl-CoA + NADPH + H+ (R01976, EC 1.1.1.157). Catalysed by 3-hydroxybutyryl-CoA dehydrogenase: ZPR_3230.
- Acetoacetyl-CoA => Acetyl-CoA. 2 Acetyl-CoA <=> CoA + Acetoacetyl-CoA (R00238, EC 2.3.1.16, 2.3.1.9). Catalysed by acetyl-CoA C-acetyltransferase: ZPR_2596; acetyl-CoA acyltransferase: ZPR_2468.
